D-alanine biosynthesis in Desulfobaculum bizertense DSM 18034

Class: Amino-acid biosynthesis. Proteins placed by automatic annotation (unreviewed entries).

Sub-pathway: D-alanine from L-alanine
Step 1 of 1: alanine racemase (EC 5.1.1.1). Genes: SAMN02745702_01759 (A0A1T4W7G2)
  L-alanine = D-alanine [RHEA:20249]
